Organism: Ligilactobacillus salivarius UCC118. Proteins placed by automatic annotation (unreviewed entries).

Member: UTP--glucose-1-phosphate uridylyltransferase (EC 2.7.7.9). Genes: galU (LSL_1268, Q1WSQ4)
  alpha-D-glucose 1-phosphate + UTP + H(+) = UDP-alpha-D-glucose + diphosphate [RHEA:19889]

Pathway: nucleotide-sugar metabolism (carbohydrate metabolism) in Ligilactobacillus salivarius UCC118.
